L-lysine biosynthesis via DAP pathway in Actinomadura rudentiformis

Class: Amino-acid biosynthesis. Proteins placed by automatic annotation (unreviewed entries).

Sub-pathway: (S)-tetrahydrodipicolinate from L-aspartate
Step 1 of 4: aspartate kinase (EC 2.7.2.4). Genes: F8566_43765 (A0A6H9Y946)
  L-aspartate + ATP = 4-phospho-L-aspartate + ADP [RHEA:23776]
Step 2 of 4: aspartate-semialdehyde dehydrogenase (EC 1.2.1.11). Genes: asd (F8566_43770, A0A6H9YG48), asd (F8566_17745, A0A6H9Z315)
  L-aspartate 4-semialdehyde + phosphate + NADP(+) = 4-phospho-L-aspartate + NADPH + H(+) [RHEA:24284]
Step 3 of 4: 4-hydroxy-tetrahydrodipicolinate synthase (EC 4.3.3.7). Genes: dapA (F8566_27495, A0A6H9YJS0), dapA (F8566_07150, A0A6H9Z1U8)
  L-aspartate 4-semialdehyde + pyruvate = (2S,4S)-4-hydroxy-2,3,4,5-tetrahydrodipicolinate + H2O + H(+) [RHEA:34171]
Step 4 of 4: 4-hydroxy-tetrahydrodipicolinate reductase (EC 1.17.1.8). Genes: dapB (F8566_27590, A0A6H9YRK7)
  (S)-2,3,4,5-tetrahydrodipicolinate + NADP(+) + H2O = (2S,4S)-4-hydroxy-2,3,4,5-tetrahydrodipicolinate + NADPH + H(+) [RHEA:35331]
  (S)-2,3,4,5-tetrahydrodipicolinate + NAD(+) + H2O = (2S,4S)-4-hydroxy-2,3,4,5-tetrahydrodipicolinate + NADH + H(+) [RHEA:35323]

Sub-pathway: LL-2,6-diaminopimelate from (S)-tetrahydrodipicolinate (succinylase route)
Step 3 of 3: succinyl-diaminopimelate desuccinylase (EC 3.5.1.18). Genes: F8566_30640 (A0A6H9YFH9)
  N-succinyl-(2S,6S)-2,6-diaminopimelate + H2O = (2S,6S)-2,6-diaminopimelate + succinate [RHEA:22608]

Sub-pathway: DL-2,6-diaminopimelate from LL-2,6-diaminopimelate
Step 1 of 1: diaminopimelate epimerase (EC 5.1.1.7). Genes: dapF (F8566_27205, A0A6H9YI66)
  (2S,6S)-2,6-diaminopimelate = meso-2,6-diaminopimelate [RHEA:15393]

Sub-pathway: L-lysine from DL-2,6-diaminopimelate
Step 1 of 1: diaminopimelate decarboxylase (EC 4.1.1.20). Genes: lysA (F8566_24715, A0A6H9YQ99)
  meso-2,6-diaminopimelate + H(+) = L-lysine + CO2 [RHEA:15101]
